L-homocysteine biosynthesis in Pelagibacterium halotolerans B2

Class: Amino-acid biosynthesis. Proteins placed by automatic annotation (unreviewed entries).

Sub-pathway: L-homocysteine from S-adenosyl-L-homocysteine
Step 1 of 1: adenosylhomocysteinase (EC 3.13.2.1). Genes: ahcY (KKY_3506, G4R9F7)
  S-adenosyl-L-homocysteine + H2O = L-homocysteine + adenosine [RHEA:21708]
